EMBL GEMs Streptomyces rochei NRRL B 2410: Murein Biosynthesis
Organism: Streptomyces rochei NRRL B 2410
13 reactions and 6 genes.
The model file names no subsystems; reactions are grouped by the subsystem or pathway that their identifiers have in BiGG, VMH, KEGG or MetaCyc, so a group may be only a fragment of its pathway.

1. N-Acetylneuraminate pyruvate-lyase, EC 2.5.1.56
   N-Acetyl-D-mannosamine + H2O + Phosphoenolpyruvate -> N-Acetylneuraminate + Phosphate  (cytosol)
   Genes: WP_019330075.1

2. Murein D,D-carboxypeptidase (murein5p3p) (periplasm), EC 3.4.16.4
   H2O + Two linked disacharide pentapeptide and tripeptide murein units (uncrosslinked, middle of chain) -> D-Alanine + Two linked disacharide tetrapeptide and tripeptide murein units (uncrosslinked, middle of chain)  (periplasm)
   Genes: WP_086876858.1 or WP_086878707.1

3. Murein L,D-carboxypeptidase (murein4p3p) (periplasm), EC 3.4.17.13
   H2O + Two linked disacharide tetrapeptide and tripeptide murein units (uncrosslinked, middle of chain) -> D-Alanine + Two linked disacharide tripeptide murein units (uncrosslinked, middle of chain)  (periplasm)

4. Murein polymerizing transglycosylase
   2 Undecaprenyl-diphospho-N-acetylmuramoyl-(N-acetylglucosamine)-L-ala-D-glu-meso-2,6-diaminopimeloyl-D-ala-D-ala [cytosol] -> 2 H+ [cytosol] + 2 Undecaprenyl diphosphate [cytosol] + Two linked disacharide pentapeptide murein units (uncrosslinked, middle of chain) [periplasm]
   Genes: WP_086876052.1 or WP_086876224.1

5. Murein crosslinking transpeptidase 1A:(A2pm->D-ala) (periplasm)
   Two linked disacharide pentapeptide murein units (uncrosslinked, middle of chain) -> D-Alanine + Two disacharide linked murein units, pentapeptide crosslinked tetrapeptide (A2pm->D-ala) (middle of chain)  (periplasm)
   Genes: mrdA [WP_046248162_1]

6. Murein D,D-carboxypeptidase (murein5px4p) (periplasm), EC 3.4.16.4
   H2O + Two disacharide linked murein units, pentapeptide crosslinked tetrapeptide (A2pm->D-ala) (middle of chain) -> D-Alanine + Two disacharide linked murein units, tetrapeptide corsslinked tetrapeptide (A2pm->D-ala) (middle of chain)  (periplasm)
   Genes: WP_086876858.1 or WP_086878707.1

7. Murein crosslinking transpeptidase 1B:(A2pm->A2pm) (periplasm)
   Two linked disacharide pentapeptide murein units (uncrosslinked, middle of chain) -> D-Alanyl-D-alanine + Two disacharide linked murein units, pentapeptide corsslinked tripeptide (A2pm->A2pm) (middle of chain)  (periplasm)
   Genes: mrdA [WP_046248162_1]

8. Murein D,D-carboxypeptidase (murein5p5p) (periplasm), EC 3.4.16.4
   H2O + Two linked disacharide pentapeptide murein units (uncrosslinked, middle of chain) -> D-Alanine + Two linked disacharide pentapeptide and tetrapeptide murein units (uncrosslinked, middle of chain)  (periplasm)
   Genes: WP_086876858.1 or WP_086878707.1

9. Murein D,D-carboxypeptidase (murein5p4p) (periplasm), EC 3.4.16.4
   H2O + Two linked disacharide pentapeptide and tetrapeptide murein units (uncrosslinked, middle of chain) -> D-Alanine + Two linked disacharide tetrapeptide murein units (uncrosslinked, middle of chain)  (periplasm)
   Genes: WP_086876858.1 or WP_086878707.1

10. Murein L,D-carboxypeptidase (murein4p4p) (periplasm), EC 3.4.17.13
   H2O + Two linked disacharide tetrapeptide murein units (uncrosslinked, middle of chain) -> D-Alanine + Two linked disacharide tetrapeptide and tripeptide murein units (uncrosslinked, middle of chain)  (periplasm)

11. Murein polymerizing transglycosylase 2 (three linked units)
   Undecaprenyl-diphospho-N-acetylmuramoyl-(N-acetylglucosamine)-L-ala-D-glu-meso-2,6-diaminopimeloyl-D-ala-D-ala [cytosol] + Two linked disacharide pentapeptide murein units (uncrosslinked, middle of chain) [periplasm] -> H+ [cytosol] + Undecaprenyl diphosphate [cytosol] + Three linked disacharide pentapeptide murein units (uncrosslinked, middle of chain) [periplasm]

12. Murein crosslinking transpeptidase 1A:(A2pm->D-ala) (periplasm)
   Three linked disacharide pentapeptide murein units (uncrosslinked, middle of chain) -> 2 D-Alanine + Three disacharide linked murein units (pentapeptide crosslinked tetrapeptide (A2pm->D-ala) tetrapeptide corsslinked tetrapeptide (A2pm->D-ala)) (middle of chain)  (periplasm)
   Genes: mrdA [WP_046248162_1]

13. Murein D,D-carboxypeptidase (murein5px4px4p) (periplasm), EC 3.4.16.4
   H2O + Three disacharide linked murein units (pentapeptide crosslinked tetrapeptide (A2pm->D-ala) tetrapeptide corsslinked tetrapeptide (A2pm->D-ala)) (middle of chain) -> D-Alanine + Three disacharide linked murein units (tetrapeptide crosslinked tetrapeptide (A2pm->D-ala) & tetrapeptide corsslinked tetrapeptide (A2pm->D-ala)) (middle of chain)  (periplasm)
   Genes: WP_086876858.1 or WP_086878707.1

Genes: WP_019330075.1, mrdA, WP_086876858.1, WP_086878707.1, WP_086876052.1, WP_086876224.1